A KEGG organism pathway
Organism: Iocasia frigidifontis (Prokaryotes > Bacteria > Clostridia > Iocasia)
Genes are placed on KEGG's reference pathway by orthology. The organism may not use every step.

Reactions
  L-Methionine => S-Adenosyl-L-methionine. Orthophosphate + Diphosphate + S-Adenosyl-L-methionine <=> ATP + L-Methionine + H2O (R00177, EC 2.5.1.6). Catalysed by S-adenosylmethionine synthetase: GM661_09230.
  cis-beta-D-Glucosyl-2-hydroxycinnamate => cis-2-Hydroxycinnamate. cis-beta-D-Glucosyl-2-hydroxycinnamate + H2O <=> cis-2-Hydroxycinnamate + D-Glucose (R04998, EC 3.2.1.21). Catalysed by beta-glucosidase: GM661_14260, GM661_14690, GM661_16175; beta-glucosidase: GM661_15070.
  3-Dehydroshikimate => 3,5-Dehydroshikimate. 3-Dehydroshikimate + NADP+ <=> 3,5-Dehydroshikimate + NADPH + H+ (R12885, EC 1.1.1.25). Catalysed by shikimate dehydrogenase: GM661_11550.

Name of this pathway: Biosynthesis of various plant secondary metabolites - Iocasia frigidifontis
KEGG pathway ifn00999
Class: Metabolism > Biosynthesis of other secondary metabolites
